Mild drought

Organism: Triticum spelta subsp. spelta
Source: Plant Reactome R-TSP-9928970

Inferred computationally, by protein orthology, from the curated rice pathway; names of forms and residue numbers follow that pathway's proteins.

Part of: Flowering under drought stress
Child pathways:
- Drought escape (DE) via ABA-dependent pathway
- Drought escape (DE) via ABA-independent pathway

Participating genes (sub-pathways included) (30): TraesTSP1A01G484500, TraesTSP1B01G518500, TraesTSP1D01G494500, TraesTSP2A01G089100, TraesTSP2A01G089200, TraesTSP2B01G108200, TraesTSP3A01G125800, TraesTSP3B01G158000, TraesTSP3D01G134700, TraesTSP4A01G126400, TraesTSP4B01G196900, TraesTSP4B01G370000, TraesTSP4D01G197000, TraesTSP4D01G363500, TraesTSP5A01G544000, TraesTSP6A01G098000, TraesTSP6A01G207900, TraesTSP6A01G316900, TraesTSP6B01G167900, TraesTSP6B01G273600, TraesTSP6B01G391600, TraesTSP6D01G120400, TraesTSP6D01G220200, TraesTSP6D01G332600, TraesTSP7A01G120700, TraesTSP7A01G232700, TraesTSP7B01G015300, TraesTSP7B01G126300, TraesTSP7D01G125500, TraesTSP7D01G238300